EMBL GEMs Psychrobacter pacificensis DSM 23406: Glycolysis / Gluconeogenesis
Organism: Psychrobacter pacificensis DSM 23406
14 reactions and 17 genes.
The model file names no subsystems; reactions are grouped by the subsystem or pathway that their identifiers have in BiGG, VMH, KEGG or MetaCyc, so a group may be only a fragment of its pathway.

1. Alcohol dehydrogenase (ethanol, NADP), EC 1.1.1.1, 1.1.1.184, 1.1.1.2
   Ethanol + NADP+ <-> Acetaldehyde + H+ + NADPH  (cytosol)
   Genes: WP_093068581.1

2. Enolase, EC 4.2.1.11
   D-Glycerate 2-phosphate <-> H2O + Phosphoenolpyruvate  (cytosol)
   Genes: eno [WP_058024089_1]

3. Pyruvate kinase, EC 2.7.1.40
   ADP + H+ + Phosphoenolpyruvate -> ATP + Pyruvate  (cytosol)
   Genes: WP_093071290.1

4. Pyruvate dehydrogenase, EC 2.3.1.12
   CoA + NAD+ + Pyruvate -> Acetyl-CoA + CO2 + NADH  (cytosol)
   Genes: WP_093069782.1 and WP_093070852.1 and WP_093070854.1

5. Phosphoenolpyruvate synthase, EC 2.7.9.2
   ATP + H2O + Pyruvate -> AMP + 2 H+ + Phosphoenolpyruvate + Phosphate  (cytosol)
   Genes: ppsA [WP_093070996_1]

6. Fructose-bisphosphate aldolase, EC 4.1.2.13
   D-Fructose 1,6-bisphosphate <-> Dihydroxyacetone phosphate + Glyceraldehyde 3-phosphate  (cytosol)
   Genes: WP_071001960.1 or WP_093069741.1

7. Triose-phosphate isomerase, EC 5.3.1.1
   Dihydroxyacetone phosphate <-> Glyceraldehyde 3-phosphate  (cytosol)
   Genes: tpiA [WP_093069701_1]

8. Glyceraldehyde-3-phosphate dehydrogenase, EC 1.2.1.59
   Glyceraldehyde 3-phosphate + NAD+ + Phosphate <-> 3-Phospho-D-glyceroyl phosphate + H+ + NADH  (cytosol)
   Genes: WP_093068506.1 or WP_093068881.1

9. Glyceraldehyde-3-phosphate dehydrogenase (NAD(P)+) (phosphorylating), EC 1.2.1.59
   3-Phospho-D-glyceroyl phosphate + H+ + NADPH -> Glyceraldehyde 3-phosphate + NADP+ + Phosphate  (cytosol)
   Genes: WP_093068506.1

10. Phosphoglycerate kinase, EC 2.7.2.3
   3-Phospho-D-glycerate + ATP <-> 3-Phospho-D-glyceroyl phosphate + ADP  (cytosol)
   Genes: WP_093068757.1

11. Fructose-bisphosphatase, EC 3.1.3.11
   D-Fructose 1,6-bisphosphate + H2O -> D-Fructose 6-phosphate + Phosphate  (cytosol)
   Genes: GYK50_RS09770 [WP_093069590_1]

12. Glucose-6-phosphate isomerase, EC 5.3.1.9
   D-Glucose 6-phosphate <-> D-Fructose 6-phosphate  (cytosol)
   Genes: pgi [WP_093069791_1]

13. Hexokinase (D-glucose:ATP), EC 2.7.1.2
   ATP + D-Glucose -> ADP + D-Glucose 6-phosphate + H+  (cytosol)

14. Phosphoglycerate mutase, EC 5.4.2.12
   D-Glycerate 2-phosphate <-> 3-Phospho-D-glycerate  (cytosol)
   Genes: WP_093068742.1 or WP_093069235.1